Organism: Candidatus Phycosocius bacilliformis. Proteins placed by automatic annotation (unreviewed entries).

Member: ribonucleoside-diphosphate reductase (EC 1.17.4.1). Genes: nrdZ (PbB2_02930, A0A2P2EDU3), nrdB (PbB2_02933, A0A2P2EDX4)
  a 2'-deoxyribonucleoside 5'-diphosphate + [thioredoxin]-disulfide + H2O = a ribonucleoside 5'-diphosphate + [thioredoxin]-dithiol [RHEA:23252]

Pathway: DNA replication (genetic information processing) in Candidatus Phycosocius bacilliformis.
